Thymidylate biosynthesis in Lichenihabitans psoromatis PAMC 29148

Genome GCF_004323635.1 (Alphaproteobacteria); 4 of 7 orthologous groups present.

- Dcd, dCTP deaminase (COG0717; EC 3.5.4.13): EY713_RS14715 (WP_131116038.1, 369 aa)
- Dut, dUTP pyrophosphatase (dUTPase) (COG0756; EC 3.6.1.23): EY713_RS11810 (WP_131115068.1, 159 aa)
- ThyA, Thymidylate synthase (COG0207; EC 2.1.1.45): EY713_RS05410 (WP_131113912.1, 298 aa)
- Tmk, Thymidylate kinase (COG0125; EC 2.7.4.9): EY713_RS16250 (WP_131116713.1, 229 aa)
Not found in this genome: NrdD (COG1328), Dut2 (COG4508), ThyX (COG1351)
